Ethanolamine degradation in Amaricoccus solimangrovi

Class: Amine and polyamine degradation. Proteins placed by automatic annotation (unreviewed entries).

Member: ethanolamine ammonia-lyase (EC 4.3.1.7). Genes: eutC (FJM51_12710, A0A501WL49), eutB (FJM51_12705, A0A501WLL3)
  ethanolamine = acetaldehyde + NH4(+) [RHEA:15313]
